Organism: Fragaria vesca
Source: PlantRegMap
Method: promoter motif matches that lie in conserved elements or pass the FunTFBS conservation filter

Targets with a functional binding site (FunTFBS) (1):
gene18851-v1.0-hybrid

Targets with a motif in a conserved element (20):
gene32107-v1.0-hybrid, gene03853-v1.0-hybrid, gene16509-v1.0-hybrid, gene06565-v1.0-hybrid, gene17966-v1.0-hybrid, gene03868-v1.0-hybrid, gene14526-v1.0-hybrid, gene14062-v1.0-hybrid, gene32055-v1.0-hybrid, gene17460-v1.0-hybrid, gene18217-v1.0-hybrid, gene10296-v1.0-hybrid, gene18216-v1.0-hybrid, gene28516-v1.0-hybrid, gene17461-v1.0-hybrid, gene06510-v1.0-hybrid, gene26071-v1.0-hybrid, gene19800-v1.0-hybrid, gene00726-v1.0-hybrid, gene07514-v1.0-hybrid

Regulon: gene33406-v1.0-hybrid targets
